A KEGG organism pathway
Organism: Candidatus Sulfidibacterium hydrothermale (Prokaryotes > Bacteria > Bacteroidota > Sulfidibacterium)
The steps and any description are KEGG's general ones. This genome's genes are matched to them by orthology.

## Reaction sequence 1 (genes listed for only part of it)
(1) Malonyl-[acyl-carrier protein] => Malonyl-[acp] methyl ester. Reaction R09543. No gene is listed for this step.
(2) Malonyl-[acp] methyl ester => 3-Ketoglutaryl-[acp] methyl ester. Malonyl-[acp] methyl ester + Malonyl-[acyl-carrier protein] <=> 3-Ketoglutaryl-[acp] methyl ester + CO2 + Acyl-carrier protein (R10115, EC 2.3.1.179). Catalysed by 3-oxoacyl-[acyl-carrier-protein] synthase II: fabF (LA303_13235).
(3) 3-Ketoglutaryl-[acp] methyl ester => 3-Hydroxyglutaryl-[acp] methyl ester. 3-Ketoglutaryl-[acp] methyl ester + NADPH + H+ <=> 3-Hydroxyglutaryl-[acp] methyl ester + NADP+ (R10116, EC 1.1.1.100). Catalysed by 3-oxoacyl-[acyl-carrier protein] reductase: fabG (LA303_02630).
(4) 3-Hydroxyglutaryl-[acp] methyl ester => Enoylglutaryl-[acp] methyl ester. Reaction R10117. No gene is listed for this step.
(5) Enoylglutaryl-[acp] methyl ester => Glutaryl-[acp] methyl ester. Enoylglutaryl-[acp] methyl ester + NADPH + H+ <=> Glutaryl-[acp] methyl ester + NADP+ (R10118, EC 1.3.1.10). Catalysed by enoyl-[acyl-carrier protein] reductase I: LA303_03700.
(6) Glutaryl-[acp] methyl ester => 3-Ketopimeloyl-[acp] methyl ester. Glutaryl-[acp] methyl ester + Malonyl-[acyl-carrier protein] <=> 3-Ketopimeloyl-[acp] methyl ester + CO2 + Acyl-carrier protein (R10119, EC 2.3.1.179). Catalysed by 3-oxoacyl-[acyl-carrier-protein] synthase II: fabF.
(7) 3-Ketopimeloyl-[acp] methyl ester => 3-Hydroxypimeloyl-[acp] methyl ester. 3-Ketopimeloyl-[acp] methyl ester + NADPH + H+ <=> 3-Hydroxypimeloyl-[acp] methyl ester + NADP+ (R10120, EC 1.1.1.100). Catalysed by 3-oxoacyl-[acyl-carrier protein] reductase: fabG.
(8) 3-Hydroxypimeloyl-[acp] methyl ester => Enoylpimeloyl-[acp] methyl ester. Reaction R10121. No gene is listed for this step.
(9) Enoylpimeloyl-[acp] methyl ester => Pimeloyl-[acyl-carrier protein] methyl ester. Enoylpimeloyl-[acp] methyl ester + NADPH + H+ <=> Pimeloyl-[acyl-carrier protein] methyl ester + NADP+ (R10122, EC 1.3.1.10). Catalysed by enoyl-[acyl-carrier protein] reductase I: LA303_03700.
(10) Pimeloyl-[acyl-carrier protein] methyl ester => Pimeloyl-[acyl-carrier protein]. Reaction R09725. No gene is listed for this step.

## Further reactions
* Pimeloyl-[acyl-carrier protein] => 8-Amino-7-oxononanoate. Pimeloyl-[acyl-carrier protein] + L-Alanine <=> 8-Amino-7-oxononanoate + Acyl-carrier protein + CO2 (R10124, EC 2.3.1.47). Catalysed by 8-amino-7-oxononanoate synthase: LA303_02020, LA303_11280.
* Pimeloyl-CoA => 8-Amino-7-oxononanoate. Pimeloyl-CoA + L-Alanine <=> 8-Amino-7-oxononanoate + CoA + CO2 (R03210, EC 2.3.1.47). Catalysed by 8-amino-7-oxononanoate synthase: LA303_02020, LA303_11280.
* Biotin => Biotinyl-5'-AMP. ATP + Biotin <=> Diphosphate + Biotinyl-5'-AMP (R01074, EC 6.3.4.15). Catalysed by BirA family transcriptional regulator, biotin operon repressor / biotin---[acetyl-CoA-carboxylase] ligase: LA303_07105.
* Biotinyl-5'-AMP => Holo-[carboxylase]. Biotinyl-5'-AMP + Apo-[carboxylase] <=> AMP + Holo-[carboxylase] (R05145, EC 6.3.4.15). Catalysed by BirA family transcriptional regulator, biotin operon repressor / biotin---[acetyl-CoA-carboxylase] ligase: LA303_07105.

Name of this pathway: Biotin metabolism - Candidatus Sulfidibacterium hydrothermale
KEGG pathway shyr00780
Class: Metabolism > Metabolism of cofactors and vitamins

Biotin (vitamin H or vitamin B7) is the essential cofactor of biotin-dependent carboxylases, such as pyruvate carboxylase and acetyl-CoA carboxylase. Mammals cannot synthesize biotin, while in bacteria, fungi, and plants it is synthesized from pimelate thioester through different pathways. In E. coli and many organisms, pimelate thioester is derived from malonyl-ACP. The pathway starts with the methylation to malonyl-ACP methyl ester, followed by the fatty acid chain elongation cycle to form pimeloyl-ACP methyl ester, which is then demethylated to form pimeloyl-ACP. Pimeloyl-ACP is converted to biotin through the final four steps in the biotin bicyclic ring assembly, which are conserved among biotin-producing organisms. In B. subtilis, biotin is derived from pimeloyl-ACP formed by oxidative cleavage of long-chain acyl-ACPs. Some bacteria synthesize biotin from pimeloyl-CoA derived from pimelate. Biotin is covalently attached to biotin-dependent carboxylase by biotin protein ligase, also known as holocarboxylase synthase in mammals, to form an active holocarboxylase. After degradation of the biotinylated carboxylase into biocytin, it is further degraded by biotinidase to release free biotin, which is recycled in holocarboxylase synthesis. Biotin is catabolized by beta-oxidation of the valeric acid side chain or oxidation of sulfur in the heterocyclic ring.
